Organism: Zea mays
Source: MapMan bin assignment (PLAZA 5.0)

Glycerol-3-phosphate acyltransferase (5):
LOC100281738, LOC100281851, LOC100382138, LOC100382183, LOC103648202

MapMan bin: Lipid metabolism > glycerolipid biosynthesis > phosphatidate > mitochondrial lysophosphatidate biosynthesis
Identifier: 5.2.1.3
Parent bin: Lipid metabolism > glycerolipid biosynthesis > phosphatidate
Child terms with annotated genes: Lipid metabolism > glycerolipid biosynthesis > phosphatidate > mitochondrial lysophosphatidate biosynthesis > glycerol-3-phosphate acyltransferase (GPAT1-3) (5)
